# D3ZFL2
Organism: Rattus norvegicus (translated from human by orthology)
Evidence: text mining, prediction, high-throughput screens or automatic expansion of pathway diagrams; not curated as such by hand
Identifier: D3ZFL2

Text-mined or predicted regulation:
- Transcription factors without a cited paper, each regulates transcription of D3ZFL2: A0A8I5ZMQ8 [PAZAR, DoRothEA confidence D]; Ep300 [ENCODE-distal]